# RNA biosynthesis > DNA-dependent RNA polymerase complexes > RNA polymerase IV complex > subunit NRPD2

Organism: Arabidopsis thaliana
Source: MapMan bin assignment (MapMan store resource 532)

Genes assigned to this bin (2):
- NRPD2B (nuclear RNA polymerase D2B)
- NRPD2A (nuclear RNA polymerase D2A)

Identifier: 15.1.4.2
Parent bin: RNA biosynthesis > DNA-dependent RNA polymerase complexes > RNA polymerase IV complex
